Carbohydrate-active enzymes of one genome, by CAZy family (locus or protein name [GenBank protein]).
Glycoside Hydrolases (GH) in 6 proteins; GlycosylTransferases (GT) in 7 proteins; Carbohydrate Esterases (CE) in 1 proteins; Carbohydrate-Binding Modules (CBM) in 5 proteins

GH13 (1): CHAB577_0435 (fragment) [AUS59856.1]
GH77 (1): CHAB577_0486 (MalQ) [AUS59907.1]
GH171 (1): CHAB577_1013 [AUS60434.1]
GHnc (1): CHAB577_0694 (fragment) [AUS60115.1]
GT5 (1): CHAB577_0851 (GlgA) [AUS60272.1]
GT19 (1): CHAB577_0819 (LpxB) [AUS60240.1]
GT28 (1): CHAB577_0890 (MurG) (fragment) [AUS60311.1]
GT30 (1): CHAB577_0635 [AUS60056.1]
GT35 (1): CHAB577_0505 (GlgP) [AUS59926.1]
GT119 (2): CHAB577_0891 (SpovE) [AUS60312.1]; CHAB577_0927 [AUS60348.1]
CE11 (1): CHAB577_0096 (LpxC) [AUS59517.1]
CBM48+GH13 (1): CHAB577_0436 (fragment) [AUS59857.1]
CBM50 (2): CHAB577_1009 [AUS60430.1]; CHAB577_0159 [AUS59580.1]
CBM50+CBM50 (1): CHAB577_0892 [AUS60313.1]
CBMnc+GH13 (1): CHAB577_0283 (GlgB) [AUS59704.1]

The entry described above is Chlamydia abortus GIMC 2006:CabB577.